Carotenoid biosynthesis - Leucobacter insecticola
KEGG pathway lins00906
Organism: Leucobacter insecticola (Prokaryotes > Bacteria > Actinomycetota > Leucobacter)
The steps and any description are KEGG's general ones. This genome's genes are matched to them by orthology.
Class: Metabolism > Metabolism of terpenoids and polyketides

Reactions:
Geranylgeranyl diphosphate => Prephytoene diphosphate. 2 Geranylgeranyl diphosphate <=> Diphosphate + Prephytoene diphosphate (R02065, EC 2.5.1.32). Catalysed by 15-cis-phytoene synthase: G7067_09115.
Prephytoene diphosphate => 15-cis-Phytoene. Prephytoene diphosphate <=> Diphosphate + 15-cis-Phytoene (R04218, EC 2.5.1.32). Catalysed by 15-cis-phytoene synthase: G7067_09115.
Prephytoene diphosphate => 15-cis-Phytoene. Prephytoene diphosphate <=> all-trans-Phytoene + Diphosphate (R07270, EC 2.5.1.32). Catalysed by 15-cis-phytoene synthase: G7067_09115.

Compounds on the reference map, across all species:
Geranylgeranyl diphosphate; trans,trans-Farnesyl diphosphate; beta-Carotene; Prephytoene diphosphate; Presqualene diphosphate; all-trans-Phytoene; all-trans-Phytofluene; 15-cis-Phytoene; all-trans-zeta-Carotene; all-trans-Neurosporene; Lycopene; alpha-Carotene; beta-Zeacarotene; gamma-Carotene; Abscisate; Zeaxanthin; Antheraxanthin; Astaxanthin; Canthaxanthin; Capsanthin; Capsorubin; delta-Carotene; Zeinoxanthin; beta-Cryptoxanthin; Echinenone; Lutein; Neoxanthin; Neurosporaxanthin; Torulene; Violaxanthin; Strigol; Phaseic acid; 9'-cis-Neoxanthin; 9-cis-Violaxanthin; Xanthoxin; Xanthoxic acid; Abscisic aldehyde; Abscisic alcohol; 8'-Hydroxyabscisate; 9,9'-dicis-zeta-Carotene; 7,9,7',9'-tetracis-Lycopene; 1'-Hydroxy-gamma-carotene; 1'-Hydroxytorulene; 1'-Hydroxy-gamma-carotene glucoside; 1'-Hydroxy-gamma-carotene glucoside ester; 3,4-Dehydrolycopene; 3,4-Dehydrorhodopin; Anhydrorhodovibrin; Rhodovibrin; Hydroxyspirilloxanthin; Spirilloxanthin; 2-Ketospirilloxanthin; 2,2'-Diketospirilloxanthin; 3,4-Dihydroanhydrorhodovibrin; 3',4'-Dihydrorhodovibrin; 3,4,3',4'-Tetrahydrospirilloxanthin; Chloroxanthin; 3,4-Dihydrospheroidene; Demethylspheroidene; Spheroidene; Hydroxyspheroidene; Spheroidenone; Hydroxyspheroidenone; Chlorobactene; Hydroxychlorobactene; Hydroxychlorobactene glucoside; Hydroxychlorobactene glucoside ester; (2'S)-Deoxymyxol 2'-(2,4-di-O-methyl-alpha-L-fucoside); (3R,2'S)-Myxol 2'-(2,4-di-O-methyl-alpha-L-fucoside); (2'S)-Deoxymyxol 2'-alpha-L-fucoside; (3R,2'S)-Myxol 2'-alpha-L-fucoside; (3S,2'S)-4-Ketomyxol 2'-alpha-L-fucoside; Isorenieratene; 3'-Hydroxyechinenone; 3-Hydroxyechinenone; Phoenicoxanthin; Adonixanthin; Zeaxanthin diglucoside; Abscisic acid glucose ester; Dihydrophaseic acid; alpha-Cryptoxanthin; Thermocryptoxanthin; Thermozeaxanthin; Thermobiszeaxanthin; 4,4'-Diapophytoene; 4,4'-Diaponeurosporene; 4,4'-Diaponeurosporenic acid; Glucosyl-4,4'-diaponeurosporenoate; Staphyloxanthin; Rhodopinal; Rhodopinal glucoside; (2S,2'S)-Oscillol; (2S,2'S)-Oscillol 2,2'-di(alpha-L-fucoside); epsilon-Carotene; R.g.-Keto I; R.g.-Keto III; Thiothece-474; Okenone; Caloxanthin; Nostoxanthin; 7,8-Dihydro-beta-carotene; beta-Isorenieratene; Astaxanthin diester; Strigolactone ABC-rings; 5-Deoxystrigol; 7,9,9'-tricis-Neurosporene; 9,15,9'-tricis-zeta-Carotene; 15,9'-dicis-Phytofluene; 1-Hydroxy-1,2-dihydrolycopene; 4,4'-Diapolycopene; 4,4'-Diapolycopenedial; 4'-Apo-beta,psi-caroten-4'-al; 9-cis-beta-Carotene; 9-cis-10'-Apo-beta-carotenal; Carlactone; 4,4'-Diapolycopene-4,4'-dioate; Dihydroisopentenyldehydrorhodopin; Isopentenyldehydrorhodopin; Dihydrobisanhydrobacterioruberin; 1'-Hydroxy-1',2'-dihydro-beta,psi-caroten-4'-one; Bisanhydrobacterioruberin; Monoanhydrobacterioruberin; Bacterioruberin

Related pathways:
Terpenoid backbone biosynthesis
